Organism: Dyadobacter jejuensis. Proteins placed by automatic annotation (unreviewed entries).

Member: UDP-3-O-(3-hydroxymyristoyl)glucosamine N-acyltransferase (EC 2.3.1.191). Genes: lpxD (CLV98_101702, A0A316BDF0)
  a UDP-3-O-[(3R)-3-hydroxyacyl]-alpha-D-glucosamine + a (3R)-hydroxyacyl-[ACP] = a UDP-2-N,3-O-bis[(3R)-3-hydroxyacyl]-alpha-D-glucosamine + holo-[ACP] + H(+) [RHEA:53836]

Pathway: LPS lipid A biosynthesis (bacterial outer membrane biogenesis) in Dyadobacter jejuensis.
